Pathway: Aminoacyl-tRNA biosynthesis - Candidatus Saccharibacteria bacterium RAAC3_TM7_1
KEGG pathway sbe00970
Organism: Candidatus Saccharibacteria bacterium RAAC3_TM7_1 (Prokaryotes > Bacteria > Bacteria incertae sedis > unclassified Saccharibacteria)
Projected from a reference pathway through KEGG orthologs, so not all of it need apply to this organism.
Class: Genetic Information Processing > Translation

Reactions
- L-Tyrosine => L-Tyrosyl-tRNA(Tyr). ATP + L-Tyrosine + tRNA(Tyr) <=> AMP + Diphosphate + L-Tyrosyl-tRNA(Tyr) (R02918, EC 6.1.1.1). Catalysed by tyrosyl-tRNA synthetase: RAAC3_TM7C01G0830.
- L-Alanine => L-Alanyl-tRNA. ATP + L-Alanine + tRNA(Ala) <=> AMP + Diphosphate + L-Alanyl-tRNA (R03038, EC 6.1.1.7). Catalysed by alanyl-tRNA synthetase: RAAC3_TM7C01G0053.
- L-Arginine => L-Arginyl-tRNA(Arg). ATP + L-Arginine + tRNA(Arg) <=> AMP + Diphosphate + L-Arginyl-tRNA(Arg) (R03646, EC 6.1.1.19). Catalysed by arginyl-tRNA synthetase: RAAC3_TM7C01G0382.
- L-Aspartate => L-Aspartyl-tRNA(Asn). ATP + L-Aspartate + tRNA(Asn) <=> AMP + Diphosphate + L-Aspartyl-tRNA(Asn) (R03647, EC 6.1.1.23). Catalysed by nondiscriminating aspartyl-tRNA synthetase: RAAC3_TM7C01G0256.
- L-Asparaginyl-tRNA(Asn) => L-Aspartyl-tRNA(Asn). L-Asparaginyl-tRNA(Asn) + L-Glutamate + Orthophosphate + ADP <=> L-Aspartyl-tRNA(Asn) + L-Glutamine + ATP + H2O (R04212, EC 6.3.5.6). Catalysed by aspartyl-tRNA(Asn)/glutamyl-tRNA(Gln) amidotransferase subunit A: RAAC3_TM7C01G0854; aspartyl-tRNA(Asn)/glutamyl-tRNA(Gln) amidotransferase subunit B: RAAC3_TM7C01G0852; aspartyl-tRNA(Asn)/glutamyl-tRNA(Gln) amidotransferase subunit C: RAAC3_TM7C01G0855.
- L-Cysteine => L-Cysteinyl-tRNA(Cys). ATP + L-Cysteine + tRNA(Cys) <=> AMP + Diphosphate + L-Cysteinyl-tRNA(Cys) (R03650, EC 6.1.1.16). Catalysed by cysteinyl-tRNA synthetase: RAAC3_TM7C01G0712.
- L-Glutamate => L-Glutamyl-tRNA(Gln). ATP + L-Glutamate + tRNA(Gln) <=> AMP + Diphosphate + L-Glutamyl-tRNA(Gln) (R03651, EC 6.1.1.24). Catalysed by nondiscriminating glutamyl-tRNA synthetase: RAAC3_TM7C01G0657.
- Glutaminyl-tRNA => L-Glutamyl-tRNA(Gln). Glutaminyl-tRNA + L-Glutamate + Orthophosphate + ADP <=> L-Glutamyl-tRNA(Gln) + L-Glutamine + ATP + H2O (R03905, EC 6.3.5.7). Catalysed by aspartyl-tRNA(Asn)/glutamyl-tRNA(Gln) amidotransferase subunit A: RAAC3_TM7C01G0854; aspartyl-tRNA(Asn)/glutamyl-tRNA(Gln) amidotransferase subunit B: RAAC3_TM7C01G0852; aspartyl-tRNA(Asn)/glutamyl-tRNA(Gln) amidotransferase subunit C: RAAC3_TM7C01G0855.
- Glycine => Glycyl-tRNA(Gly). ATP + Glycine + tRNA(Gly) <=> AMP + Diphosphate + Glycyl-tRNA(Gly) (R03654, EC 6.1.1.14). Catalysed by glycyl-tRNA synthetase: RAAC3_TM7C01G0601.
- L-Histidine => L-Histidyl-tRNA(His). ATP + L-Histidine + tRNA(His) <=> AMP + Diphosphate + L-Histidyl-tRNA(His) (R03655, EC 6.1.1.21). Catalysed by histidyl-tRNA synthetase: hisS (RAAC3_TM7C01G0820).
- L-Isoleucine => L-Isoleucyl-tRNA(Ile). ATP + L-Isoleucine + tRNA(Ile) <=> AMP + Diphosphate + L-Isoleucyl-tRNA(Ile) (R03656, EC 6.1.1.5). Catalysed by isoleucyl-tRNA synthetase: RAAC3_TM7C01G0535.
- L-Leucine => L-Leucyl-tRNA. ATP + L-Leucine + tRNA(Leu) <=> AMP + Diphosphate + L-Leucyl-tRNA (R03657, EC 6.1.1.4). Catalysed by leucyl-tRNA synthetase: RAAC3_TM7C01G0942.
- L-Lysine => L-Lysyl-tRNA. ATP + L-Lysine + tRNA(Lys) <=> AMP + Diphosphate + L-Lysyl-tRNA (R03658, EC 6.1.1.6). Catalysed by lysyl-tRNA synthetase, class II: RAAC3_TM7C01G0572.
- L-Methionine => L-Methionyl-tRNA. ATP + L-Methionine + tRNA(Met) <=> AMP + Diphosphate + L-Methionyl-tRNA (R03659, EC 6.1.1.10). Catalysed by methionyl-tRNA synthetase: RAAC3_TM7C01G0062.
- L-Methionyl-tRNA + 10-Formyltetrahydrofolate <=> Tetrahydrofolate + N-Formylmethionyl-tRNA (R03940, EC 2.1.2.9). Catalysed by methionyl-tRNA formyltransferase: RAAC3_TM7C01G0515.
- L-Phenylalanine => L-Phenylalanyl-tRNA(Phe). ATP + L-Phenylalanine + tRNA(Phe) <=> AMP + Diphosphate + L-Phenylalanyl-tRNA(Phe) (R03660, EC 6.1.1.20). Catalysed by phenylalanyl-tRNA synthetase alpha chain: RAAC3_TM7C01G0881; phenylalanyl-tRNA synthetase beta chain: RAAC3_TM7C01G0875.
- L-Proline => L-Prolyl-tRNA(Pro). ATP + L-Proline + tRNA(Pro) <=> AMP + Diphosphate + L-Prolyl-tRNA(Pro) (R03661, EC 6.1.1.15). Catalysed by prolyl-tRNA synthetase: RAAC3_TM7C01G0569.
- L-Serine => L-Seryl-tRNA(Ser). ATP + L-Serine + tRNA(Ser) <=> AMP + Diphosphate + L-Seryl-tRNA(Ser) (R03662, EC 6.1.1.11). Catalysed by seryl-tRNA synthetase: RAAC3_TM7C01G0576.
- L-Threonine => L-Threonyl-tRNA(Thr). ATP + L-Threonine + tRNA(Thr) <=> AMP + Diphosphate + L-Threonyl-tRNA(Thr) (R03663, EC 6.1.1.3). Catalysed by threonyl-tRNA synthetase: RAAC3_TM7C01G0479.
- L-Tryptophan => L-Tryptophanyl-tRNA(Trp). ATP + L-Tryptophan + tRNA(Trp) <=> AMP + Diphosphate + L-Tryptophanyl-tRNA(Trp) (R03664, EC 6.1.1.2). Catalysed by tryptophanyl-tRNA synthetase: trpS (RAAC3_TM7C01G0760).
- L-Valine => L-Valyl-tRNA(Val). ATP + L-Valine + tRNA(Val) <=> AMP + Diphosphate + L-Valyl-tRNA(Val) (R03665, EC 6.1.1.9). Catalysed by valyl-tRNA synthetase: RAAC3_TM7C01G0345.
- L-Aspartate => L-Aspartyl-tRNA(Asp). tRNA(Asp) + L-Aspartate + ATP <=> L-Aspartyl-tRNA(Asp) + Diphosphate + AMP (R05577, EC 6.1.1.23). Catalysed by nondiscriminating aspartyl-tRNA synthetase: RAAC3_TM7C01G0256.
- L-Glutamate => L-Glutamyl-tRNA(Glu). tRNA(Glu) + L-Glutamate + ATP <=> L-Glutamyl-tRNA(Glu) + Diphosphate + AMP (R05578, EC 6.1.1.24). Catalysed by nondiscriminating glutamyl-tRNA synthetase: RAAC3_TM7C01G0657.
- L-Serine => L-Seryl-tRNA(Sec). ATP + L-Serine + tRNA(Sec) <=> AMP + Diphosphate + L-Seryl-tRNA(Sec) (R08218, EC 6.1.1.11). Catalysed by seryl-tRNA synthetase: RAAC3_TM7C01G0576.

Other genes on the map
- RAAC3_TM7C01G0005: tRNA-Ala [K14218]
- RAAC3_TM7C01G0485: tRNA-Ala [K14218]
- RAAC3_TM7C01G0107: tRNA-Arg [K14219]
- RAAC3_TM7C01G0124: tRNA-Arg [K14219]
- RAAC3_TM7C01G0330: tRNA-Arg [K14219]
- RAAC3_TM7C01G0453: tRNA-Arg [K14219]
- RAAC3_TM7C01G0022: tRNA-Cys [K14222]
- RAAC3_TM7C01G0685: tRNA-Gln [K14223]
- RAAC3_TM7C01G0906: tRNA-Gln [K14223]
- RAAC3_TM7C01G0093: tRNA-Glu [K14224]
- RAAC3_TM7C01G0634: tRNA-Glu [K14224]
- RAAC3_TM7C01G0118: tRNA-Gly [K14225]
- RAAC3_TM7C01G0487: tRNA-Ile [K14227]
- RAAC3_TM7C01G0020: tRNA-Leu [K14228]
- RAAC3_TM7C01G0024: tRNA-Leu [K14228]
- RAAC3_TM7C01G0644: tRNA-Leu [K14228]
- RAAC3_TM7C01G0803: tRNA-Leu [K14228]
- RAAC3_TM7C01G0804: tRNA-Leu [K14228]
- RAAC3_TM7C01G0184: tRNA-Lys [K14229]
- RAAC3_TM7C01G0218: tRNA-Met [K14230]
- RAAC3_TM7C01G0228: tRNA-Met [K14230]
- RAAC3_TM7C01G0230: tRNA-Met [K14230]
- RAAC3_TM7C01G0143: tRNA-Pro [K14232]
- RAAC3_TM7C01G0468: tRNA-Pro [K14232]
- RAAC3_TM7C01G0469: tRNA-Pro [K14232]
- RAAC3_TM7C01G0327: tRNA-Ser [K14233]
- RAAC3_TM7C01G0328: tRNA-Ser [K14233]
- RAAC3_TM7C01G0331: tRNA-Ser [K14233]
- RAAC3_TM7C01G0349: tRNA-Ser [K14233]
- RAAC3_TM7C01G0456: tRNA-Thr [K14234]
- RAAC3_TM7C01G0737: tRNA-Thr [K14234]
- RAAC3_TM7C01G0730: tRNA-Trp [K14235]
- RAAC3_TM7C01G0459: tRNA-Val [K14237]
- RAAC3_TM7C01G0486: tRNA-Val [K14237]
